Galactose metabolism in Mangrovicoccus algicola

Class: Carbohydrate metabolism. Proteins placed by automatic annotation (unreviewed entries).

Member: UDP-glucose 4-epimerase (EC 5.1.3.2). Genes: galE (ICN82_17635, A0A8J6Z8S4)
  UDP-alpha-D-glucose = UDP-alpha-D-galactose [RHEA:22168]
